Organism: Cutibacterium avidum ATCC 25577. Proteins placed by automatic annotation (unreviewed entries).

Sub-pathway: L-serine from 3-phospho-D-glycerate
Step 2 of 3: phosphoserine transaminase (EC 2.6.1.52). Genes: HMPREF9153_1512 (G4CYA5)
  O-phospho-L-serine + 2-oxoglutarate = 3-phosphooxypyruvate + L-glutamate [RHEA:14329]
  4-(phosphooxy)-L-threonine + 2-oxoglutarate = (R)-3-hydroxy-2-oxo-4-phosphooxybutanoate + L-glutamate [RHEA:16573]
Step 3 of 3: phosphoserine phosphatase (EC 3.1.3.3). Genes: serB (HMPREF9153_0674, G4CVW7)
  O-phospho-L-serine + H2O = L-serine + phosphate [RHEA:21208]
  O-phospho-D-serine + H2O = D-serine + phosphate [RHEA:24873]

Pathway: L-serine biosynthesis (amino-acid biosynthesis) in Cutibacterium avidum ATCC 25577.
